Pathway: Valine, leucine and isoleucine biosynthesis - Vibrio cidicii
KEGG pathway vcid00290
Organism: Vibrio cidicii (Prokaryotes > Bacteria > other Gammaproteobacteria > Vibrio)
Projected from a reference pathway through KEGG orthologs, so not all of it need apply to this organism.
Only part of this genome's gene assignments is listed here.
Class: Metabolism > Amino acid metabolism

Isoleucine biosynthesis, threonine => 2-oxobutanoate => isoleucine (module M00570, complete in this genome)
(1) L-Threonine => 2-Oxobutanoate. L-Threonine <=> 2-Oxobutanoate + Ammonia (R00996, EC 4.3.1.19). Catalysed by threonine dehydratase: ilvA (ACSEYT_14865).
(2) 2-Oxobutanoate => (S)-2-Aceto-2-hydroxybutanoate. Pyruvate + 2-Oxobutanoate <=> (S)-2-Aceto-2-hydroxybutanoate + CO2 (R08648, EC 2.2.1.6). Catalysed by acetolactate synthase I/II/III large subunit: ACSEYT_12680; acetolactate synthase I/III small subunit: ilvN (ACSEYT_12675); acetolactate synthase II small subunit: ilvM (ACSEYT_14850).
(3) (S)-2-Aceto-2-hydroxybutanoate <=> (R)-3-Hydroxy-3-methyl-2-oxopentanoate. Reaction R05069.
(4) (R)-3-Hydroxy-3-methyl-2-oxopentanoate <=> (R)-2,3-Dihydroxy-3-methylpentanoate. Reaction R05068.
(5) (R)-2,3-Dihydroxy-3-methylpentanoate => (S)-3-Methyl-2-oxopentanoic acid. Reaction R05070.
(6) (S)-3-Methyl-2-oxopentanoic acid => L-Isoleucine. L-Isoleucine + 2-Oxoglutarate <=> (S)-3-Methyl-2-oxopentanoic acid + L-Glutamate (R02199, EC 2.6.1.42). Catalysed by branched-chain amino acid aminotransferase: ilvE (ACSEYT_14855).

Further reactions
* Pyruvate => (S)-2-Acetolactate. (S)-2-Acetolactate + CO2 <=> 2 Pyruvate (R00226, EC 2.2.1.6). Catalysed by acetolactate synthase I/II/III large subunit: ACSEYT_12680; acetolactate synthase I/III small subunit: ilvN; acetolactate synthase II small subunit: ilvM.
* 3-Methyl-2-oxobutanoic acid => L-Valine. L-Valine + 2-Oxoglutarate <=> 3-Methyl-2-oxobutanoic acid + L-Glutamate (R01214, EC 2.6.1.42). Catalysed by branched-chain amino acid aminotransferase: ilvE.
* (R)-2-Methylmalate => 2-Methylmaleate. (R)-2-Methylmalate <=> 2-Methylmaleate + H2O (R03896, EC 4.2.1.35). Catalysed by 3-isopropylmalate/(R)-2-methylmalate dehydratase small subunit: leuD (ACSEYT_12725).
* 2-Methylmaleate => D-erythro-3-Methylmalate. 2-Methylmaleate + H2O <=> D-erythro-3-Methylmalate (R03898, EC 4.2.1.35). Catalysed by 3-isopropylmalate/(R)-2-methylmalate dehydratase small subunit: leuD.
* D-erythro-3-Methylmalate => 2-Oxobutanoate. 2-Oxobutanoate + CO2 + NADH + H+ <=> D-erythro-3-Methylmalate + NAD+ (R00994, EC 1.1.1.85). Catalysed by 3-isopropylmalate dehydrogenase: leuB (ACSEYT_12715).
* alpha-Isopropylmalate <=> 2-Isopropylmaleate. alpha-Isopropylmalate <=> 2-Isopropylmaleate + H2O (R03968, EC 4.2.1.33). Catalysed by 3-isopropylmalate/(R)-2-methylmalate dehydratase small subunit: leuD.
* (2R,3S)-3-Isopropylmalate <=> 2-Isopropylmaleate. (2R,3S)-3-Isopropylmalate <=> 2-Isopropylmaleate + H2O (R04001, EC 4.2.1.33). Catalysed by 3-isopropylmalate/(R)-2-methylmalate dehydratase small subunit: leuD.
* (2R,3S)-3-Isopropylmalate <=> (2S)-2-Isopropyl-3-oxosuccinate. (2R,3S)-3-Isopropylmalate + NAD+ <=> (2S)-2-Isopropyl-3-oxosuccinate + NADH + H+ (R04426, EC 1.1.1.85). Catalysed by 3-isopropylmalate dehydrogenase: leuB.
* 3-Methyl-2-oxobutanoic acid <=> L-Valine. L-Valine + Pyruvate <=> 3-Methyl-2-oxobutanoic acid + L-Alanine (R01215, EC 2.6.1.66). Catalysed by alanine-synthesizing transaminase: ACSEYT_10080.
* L-Leucine <=> 4-Methyl-2-oxopentanoate. L-Leucine + 2-Oxoglutarate <=> 4-Methyl-2-oxopentanoate + L-Glutamate (R01090, EC 2.6.1.42). Catalysed by branched-chain amino acid aminotransferase: ilvE.

Modules complete in this genome
* Isoleucine biosynthesis, threonine => 2-oxobutanoate => isoleucine (M00570)
